L-tryptophan biosynthesis in Buchnera aphidicola (Schlechtendalia chinensis)

Class: Amino-acid biosynthesis. Proteins placed by automatic annotation (unreviewed entries).

Sub-pathway: L-tryptophan from chorismate
Step 1 of 5: anthranilate synthase (EC 4.1.3.27). Genes: XW81_02705 (A0A172WE73)
  chorismate + L-glutamine = anthranilate + pyruvate + L-glutamate + H(+) [RHEA:21732]
Step 2 of 5: anthranilate phosphoribosyltransferase (EC 2.4.2.18). Genes: trpD (XW81_01315, A0A172WDN6)
  N-(5-phospho-beta-D-ribosyl)anthranilate + diphosphate = 5-phospho-alpha-D-ribose 1-diphosphate + anthranilate [RHEA:11768]
Step 4 of 5: indole-3-glycerol-phosphate synthase (EC 4.1.1.48); phosphoribosylanthranilate isomerase (EC 5.3.1.24). Genes: trpF (XW81_01310, A0A172WDJ4)
  1-(2-carboxyphenylamino)-1-deoxy-D-ribulose 5-phosphate + H(+) = (1S,2R)-1-C-(indol-3-yl)glycerol 3-phosphate + CO2 + H2O [RHEA:23476]
  N-(5-phospho-beta-D-ribosyl)anthranilate = 1-(2-carboxyphenylamino)-1-deoxy-D-ribulose 5-phosphate [RHEA:21540]
Step 5 of 5: tryptophan synthase (EC 4.2.1.20). Genes: trpB (XW81_01305, A0A172WDI5), trpA (XW81_01300, A0A172WDM6)
  (1S,2R)-1-C-(indol-3-yl)glycerol 3-phosphate + L-serine = D-glyceraldehyde 3-phosphate + L-tryptophan + H2O [RHEA:10532]
